Organism: Cucumis sativus
Source: MapMan bin assignment (MapMan store resource 536)

Membrane MF0 subcomplex (18):
csav3_1g031860, csav3_1g040150, csav3_2g001570, csav3_3g045680, csav3_4g024800, csav3_5g016970, csav3_5g036470, csav3_6g018930, csav3_6g042260, csav3_7g000550, csav3_ung052430, csav3_ung209120, csav3_ung210000, csav3_ung210380, yp_004849325.1, yp_004849343.1, yp_004849344.1, yp_004849349.1

Peripheral MF1 subcomplex (9):
csav3_5g028650, csav3_5g034810, csav3_7g033840, yp_004849346.1, csav3_3g032180, csav3_7g031080, csav3_3g010470, csav3_1g005960, csav3_ung210320

Assembly (3):
csav3_3g027540 csav3_6g014530 csav3_6g050600

Regulation (1):
csav3_6g004310

MapMan bin: Cellular respiration > oxidative phosphorylation > ATP synthase complex
Identifier: 2.4.6
Parent bin: Cellular respiration > oxidative phosphorylation
Child terms with annotated genes: Cellular respiration > oxidative phosphorylation > ATP synthase complex > membrane MF0 subcomplex (18); Cellular respiration > oxidative phosphorylation > ATP synthase complex > peripheral MF1 subcomplex (9); Cellular respiration > oxidative phosphorylation > ATP synthase complex > assembly (3); Cellular respiration > oxidative phosphorylation > ATP synthase complex > regulation (1)
